Pathway: Ribosome biogenesis in eukaryotes - Gloeophyllum trabeum
KEGG pathway gtr03008
Organism: Gloeophyllum trabeum (Eukaryotes > Fungi > Basidiomycetes > Agaricomycetes)
Derived from the reference map by orthology, which does not show that the pathway is active here.
Class: Genetic Information Processing > Translation

Ribosomes are the cellular factories responsible for making proteins. In eukaryotes, ribosome biogenesis involves the production and correct assembly of four rRNAs and about 80 ribosomal proteins. It requires hundreds of factors not present in the mature particle. In the absence of these proteins, ribosome biogenesis is stalled and cell growth is terminated even under optimal growth conditions. The primary pre-rRNA transcript is assembled into the 90S pre-ribosome, which contains both 40S and 60S assembly factors. Within this complex, the pre-rRNA is cleaved. pre-60S ribosomes are subjected to several sequential processing steps in the nucleoplasm involving numerous assembly intermediates before it is exported to the cytoplasm and matured into the 60S ribosomal subunit. The pre-40S ribosome is matured to the small ribosomal subunit in the cytoplasm by cleavage.

## Genes
GLOTRDRAFT_136325: hypothetical protein [K03115]
GLOTRDRAFT_44457: hypothetical protein [K03115]
GLOTRDRAFT_109241: Pkinase-domain-containing protein [K03097; EC 2.7.11.1]
GLOTRDRAFT_74466: kinase-like protein [K03097; EC 2.7.11.1]
GLOTRDRAFT_81230: Nrap protein [K14544]
GLOTRDRAFT_69978: hypothetical protein [K14545]
GLOTRDRAFT_135610: NUC189-domain-containing protein [K14546]
GLOTRDRAFT_135524: WD40 repeat-like protein [K14548]
GLOTRDRAFT_55400: WD40 repeat-like protein [K14549]
GLOTRDRAFT_129071: hypothetical protein [K14550]
GLOTRDRAFT_52582: WD40 repeat-like protein [K14552]
GLOTRDRAFT_30701: WD40 repeat-like protein [K14553]
GLOTRDRAFT_37297: Utp21-domain-containing protein [K14554]
GLOTRDRAFT_112956: WD40 repeat-like protein [K14555]
GLOTRDRAFT_114034: WD40 repeat-like protein [K14556]
GLOTRDRAFT_38919: hypothetical protein [K14557]
GLOTRDRAFT_80337: WD40 repeat-like protein [K14558]
GLOTRDRAFT_135411: Mpp10 protein [K14559]
GLOTRDRAFT_55952: alpha-L RNA-binding motif-containing protein [K14560]
GLOTRDRAFT_103336: Brix-domain-containing protein [K14561]
GLOTRDRAFT_56262: Fibrillarin [K14563; EC 2.1.1.-]
GLOTRDRAFT_77277: Nop-domain-containing protein [K14564]
GLOTRDRAFT_71297: Nop domain-containing protein [K14565]
GLOTRDRAFT_136808: ribonucleo protein-associated protein [K12845]
GLOTRDRAFT_124440: hypothetical protein [K11131; EC 5.4.99.-]
GLOTRDRAFT_33966: L30e-like protein [K11129]
GLOTRDRAFT_104408: Gar1-domain-containing protein [K11128]
GLOTRDRAFT_51946: Nop10p-domain-containing protein [K11130]
GLOTRDRAFT_76364: Fcf1-domain-containing protein [K14566]
GLOTRDRAFT_82774: hypothetical protein [K14567]
GLOTRDRAFT_33293: ribonuclease III [K03685; EC 3.1.26.3]
GLOTRDRAFT_33833: Nep1-domain-containing protein [K14568; EC 2.1.1.260]
GLOTRDRAFT_106356: DUF663-domain-containing protein [K14569]
GLOTRDRAFT_118158: DUF699-domain-containing protein [K14521; EC 2.3.1.-]
GLOTRDRAFT_57173: 18S rRNA biogenesis protein [K11108]
GLOTRDRAFT_77099: POPLD-domain-containing protein [K01164; EC 3.1.26.5]
GLOTRDRAFT_77744: RNase P subunit p29-like protein [K03538; EC 3.1.26.5]
GLOTRDRAFT_130345: hypothetical protein [K03537; EC 3.1.26.5]
GLOTRDRAFT_130347: hypothetical protein [K03537; EC 3.1.26.5]
GLOTRDRAFT_123182: PHP domain-like protein [K03539; EC 3.1.26.5]
GLOTRDRAFT_128220: hypothetical protein [K14530; EC 3.1.26.5]
GLOTRDRAFT_106567: hypothetical protein [K14570; EC 3.1.-.-]
GLOTRDRAFT_114132: hypothetical protein [K14570; EC 3.1.-.-]
GLOTRDRAFT_99995: ribonuclease H-like protein [K13288; EC 3.1.-.-]
GLOTRDRAFT_141608: putative nucleolar GTP-binding protein 1 [K06943]
GLOTRDRAFT_112812: NGP1NT-domain-containing protein [K14537]
GLOTRDRAFT_136510: hypothetical protein [K14538]
GLOTRDRAFT_63784: P-loop containing nucleoside triphosphate hydrolase protein [K14538]
GLOTRDRAFT_116711: AAA-domain-containing protein [K14571]
GLOTRDRAFT_15878: hypothetical protein [K14572]
GLOTRDRAFT_22642: hypothetical protein [K14572]
GLOTRDRAFT_43328: hypothetical protein [K14572]
GLOTRDRAFT_77142: P-loop containing nucleoside triphosphate hydrolase protein [K14572]
GLOTRDRAFT_81029: hypothetical protein [K14573]
GLOTRDRAFT_34130: hypothetical protein [K11883]
GLOTRDRAFT_140096: protein kinase [K14758; EC 2.7.11.1]
GLOTRDRAFT_67767: casein kinase I isoform delta [K14758; EC 2.7.11.1]
GLOTRDRAFT_137061: GTP-binding nuclear protein spi1 [K07936]
GLOTRDRAFT_72853: hypothetical protein [K14290]
GLOTRDRAFT_140706: NMD3-domain-containing protein [K07562]
GLOTRDRAFT_62488: NTF2-like protein [K14284]
GLOTRDRAFT_124001: NTF2-like protein [K14285]
GLOTRDRAFT_130591: eukaryotic translation initiation factor 6 [K03264]
GLOTRDRAFT_113638: Shwachman-Bodian-diamond syndrome protein [K14574]
GLOTRDRAFT_139248: P-loop containing nucleoside triphosphate hydrolase protein [K14536; EC 3.6.5.-]
GLOTRDRAFT_68104: kinase-like protein [K14539; EC 3.6.1.-]
GLOTRDRAFT_116620: AAA-domain-containing protein [K14575]
GLOTRDRAFT_68811: P-loop containing nucleoside triphosphate hydrolase protein [K18532; EC 2.7.4.3]
GLOTRDRAFT_106261: hypothetical protein [K07178; EC 2.7.11.1]
GLOTRDRAFT_31833: RIO1-domain-containing protein [K07179; EC 2.7.11.1]
